Organism: Carpinus fangiana
Source: MapMan bin assignment (PLAZA 5.0)

Genes assigned to this bin (1):
- Cfa023197

MapMan bin: RNA processing > organelle machinery > pre-mRNA splicing > mitochondrial RNA splicing > splicing factor (RUG3)
Identifier: 16.11.4.2.2
Parent bin: RNA processing > organelle machinery > pre-mRNA splicing > mitochondrial RNA splicing
